# Crybg3
Organism: Rattus norvegicus (translated from human by orthology)
Identifier: M0RDY6

Regulation collected from pathway and interaction resources:
- A0A0G2JSI8 regulates transcription of Crybg3 [HTRIdb; PMID 20610535]
- Foxp3 regulates transcription of Crybg3 [HTRIdb; PMID 20554955]